N(7)-methylguanine-tRNA biosynthesis in Serpentinicella alkaliphila

Class: tRNA modification. Proteins placed by automatic annotation (unreviewed entries).

Member: tRNA (guanine(46)-N(7))-methyltransferase (EC 2.1.1.33). Genes: trmB (EDD79_10382, A0A4R2T8N3)
  guanosine(46) in tRNA + S-adenosyl-L-methionine = N(7)-methylguanosine(46) in tRNA + S-adenosyl-L-homocysteine [RHEA:42708]
